# Snx10
Organism: Rattus norvegicus (translated from human by orthology)
Evidence: text mining, prediction, high-throughput screens or automatic expansion of pathway diagrams; not curated as such by hand
Identifier: F7FI04

Text-mined or predicted regulation:
E2f4 regulates transcription of Snx10 [HTRIdb, PAZAR, DoRothEA confidence D; PMID 17531812]
Transcription factors without a cited paper, each regulates transcription of Snx10: A0A8I5ZMQ8, Egr1, Esr1, Ets1, Fos, Foxa1, Gata2, Gata3, Hnf4a, Mitf, Tfap2c [PAZAR, DoRothEA confidence D]; A0A8I6AEB9, A0A8I6AKC1, Sox10, Terf2 [ReMap, DoRothEA confidence D]; Ep300 [ENCODE-distal]; Spi1 [ARACNe-GTEx, PAZAR, ReMap, DoRothEA confidence B]